Organism: Homo sapiens

Predicted complexes listed under this subunit:
1. [this subunit], IFIT1B [hu.MAP2]
2. [this subunit], MORC1, MORC2 [hu.MAP]
3. [this subunit], IFIT1B, DRC2 [hu.MAP2]
4. [this subunit], ATAT1, FAM194C [hu.MAP3]
5. [this subunit], ATAT1, IFIT1B, FAM194C [hu.MAP3]

Subunit: HERC1